# Pantothenate and CoA biosynthesis - Marinagarivorans cellulosilyticus
KEGG pathway marq00770
Organism: Marinagarivorans cellulosilyticus (Prokaryotes > Bacteria > other Gammaproteobacteria > Marinagarivorans)
Projected from a reference pathway through KEGG orthologs, so not all of it need apply to this organism.
Only part of this genome's gene assignments is listed here.
Class: Metabolism > Metabolism of cofactors and vitamins

Pantothenate biosynthesis, valine/L-aspartate => pantothenate (module M00119, complete in this genome)
(1) L-Valine <=> 3-Methyl-2-oxobutanoic acid. L-Valine + 2-Oxoglutarate <=> 3-Methyl-2-oxobutanoic acid + L-Glutamate (R01214, EC 2.6.1.42). Catalysed by branched-chain amino acid aminotransferase: MARGE09_P4123.
(2) 3-Methyl-2-oxobutanoic acid => 2-Dehydropantoate. 5,10-Methylenetetrahydrofolate + 3-Methyl-2-oxobutanoic acid + H2O <=> Tetrahydrofolate + 2-Dehydropantoate (R01226, EC 2.1.2.11). Catalysed by 3-methyl-2-oxobutanoate hydroxymethyltransferase: MARGE09_P1094.
(3) 2-Dehydropantoate <=> (R)-Pantoate. (R)-Pantoate + NADP+ <=> 2-Dehydropantoate + NADPH + H+ (R02472, EC 1.1.1.169). Catalysed by 2-dehydropantoate 2-reductase: MARGE09_P1351.
(4) New starting compound: L-Aspartate => beta-Alanine. L-Aspartate <=> beta-Alanine + CO2 (R00489, EC 4.1.1.11). Catalysed by aspartate 1-decarboxylase: MARGE09_P2608.
(5) (R)-Pantoate + beta-Alanine => Pantothenate. ATP + (R)-Pantoate + beta-Alanine <=> AMP + Diphosphate + Pantothenate (R02473, EC 6.3.2.1). Catalysed by pantoate--beta-alanine ligase: MARGE09_P2607.

Coenzyme A biosynthesis, pantothenate => CoA (module M00120, complete in this genome)
(1) Pantothenate => D-4'-Phosphopantothenate. ATP + Pantothenate <=> ADP + D-4'-Phosphopantothenate (R03018, EC 2.7.1.33). Catalysed by type III pantothenate kinase: MARGE09_P0317.
(2) D-4'-Phosphopantothenate => (R)-4'-Phosphopantothenoyl-L-cysteine. CTP + D-4'-Phosphopantothenate + L-Cysteine <=> CMP + Diphosphate + (R)-4'-Phosphopantothenoyl-L-cysteine (R04231, EC 6.3.2.5). Catalysed by phosphopantothenoylcysteine decarboxylase / phosphopantothenate---cysteine ligase: MARGE09_P0637.
(3) (R)-4'-Phosphopantothenoyl-L-cysteine => Pantetheine 4'-phosphate. (R)-4'-Phosphopantothenoyl-L-cysteine <=> Pantetheine 4'-phosphate + CO2 (R03269, EC 4.1.1.36). Catalysed by phosphopantothenoylcysteine decarboxylase / phosphopantothenate---cysteine ligase: MARGE09_P0637.
(4) Pantetheine 4'-phosphate <=> Dephospho-CoA. ATP + Pantetheine 4'-phosphate <=> Diphosphate + Dephospho-CoA (R03035, EC 2.7.7.3). Catalysed by pantetheine-phosphate adenylyltransferase: MARGE09_P3939.
(5) Dephospho-CoA => CoA. ATP + Dephospho-CoA <=> ADP + CoA (R00130, EC 2.7.1.24). Catalysed by dephospho-CoA kinase: MARGE09_P0290.

Further reactions
- Pantetheine 4'-phosphate <=> Dephospho-CoA. Dephospho-CoA + H2O <=> Pantetheine 4'-phosphate + AMP (R03036, EC 3.6.1.9). Catalysed by nucleoside triphosphate diphosphatase: MARGE09_P2697.
- Pyruvate => (S)-2-Acetolactate. (S)-2-Acetolactate + CO2 <=> 2 Pyruvate (R00226, EC 2.2.1.6). Catalysed by acetolactate synthase I/II/III large subunit: MARGE09_P1656; acetolactate synthase I/III small subunit: MARGE09_P1657.
- (S)-2-Acetolactate => (R)-2,3-Dihydroxy-3-methylbutanoate. (R)-2,3-Dihydroxy-3-methylbutanoate + NADP+ <=> (S)-2-Acetolactate + NADPH + H+ (R04439, EC 1.1.1.86). Catalysed by ketol-acid reductoisomerase: MARGE09_P3776.
- (R)-2,3-Dihydroxy-3-methylbutanoate => 3-Methyl-2-oxobutanoic acid. (R)-2,3-Dihydroxy-3-methylbutanoate <=> 3-Methyl-2-oxobutanoic acid + H2O (R04441, EC 4.2.1.9). Catalysed by dihydroxy-acid dehydratase: MARGE09_P0387.
- Pantetheine => Pantetheine 4'-phosphate. ATP + Pantetheine <=> ADP + Pantetheine 4'-phosphate (R02971, EC 2.7.1.33). Catalysed by type III pantothenate kinase: MARGE09_P0317.
- N-((R)-Pantothenoyl)-L-cysteine => (R)-4'-Phosphopantothenoyl-L-cysteine. ATP + N-((R)-Pantothenoyl)-L-cysteine <=> ADP + (R)-4'-Phosphopantothenoyl-L-cysteine (R04391, EC 2.7.1.33). Catalysed by type III pantothenate kinase: MARGE09_P0317.

Modules complete in this genome
- Valine/isoleucine biosynthesis, pyruvate => valine / 2-oxobutanoate => isoleucine (M00019)
- Pantothenate biosynthesis, valine/L-aspartate => pantothenate (M00119)
- Coenzyme A biosynthesis, pantothenate => CoA (M00120)
